Pathway: Carbon fixation in photosynthetic organisms - Corynebacterium ureicelerivorans
KEGG pathway cuv00710
Organism: Corynebacterium ureicelerivorans (Prokaryotes > Bacteria > Actinomycetota > Corynebacterium)
Derived from the reference map by orthology, which does not show that the pathway is active here.
Class: Metabolism > Energy metabolism

Reductive pentose phosphate cycle (Calvin cycle) (module M00165, partly present)
Step 1: CO2 + D-Ribulose 1,5-bisphosphate => 3-Phospho-D-glycerate. Reaction R00024. No gene is listed for this step.
Step 2: 3-Phospho-D-glycerate => 3-Phospho-D-glyceroyl phosphate. ATP + 3-Phospho-D-glycerate <=> ADP + 3-Phospho-D-glyceroyl phosphate (R01512, EC 2.7.2.3). Catalysed by phosphoglycerate kinase: pgk (CUREI_06440).
Step 3: 3-Phospho-D-glyceroyl phosphate => D-Glyceraldehyde 3-phosphate. D-Glyceraldehyde 3-phosphate + Orthophosphate + NAD+ <=> 3-Phospho-D-glyceroyl phosphate + NADH + H+ (R01061, EC 1.2.1.12). Catalysed by glyceraldehyde 3-phosphate dehydrogenase (phosphorylating): CUREI_03930, CUREI_06445.
Step 4: D-Glyceraldehyde 3-phosphate <=> Glycerone phosphate (R01015, EC 5.3.1.1). Catalysed by triosephosphate isomerase (TIM): CUREI_06435.
Step 5: D-Glyceraldehyde 3-phosphate + Glycerone phosphate => D-Fructose 1,6-bisphosphate. D-Fructose 1,6-bisphosphate <=> Glycerone phosphate + D-Glyceraldehyde 3-phosphate (R01068, EC 4.1.2.13). Catalysed by fructose-bisphosphate aldolase, class II: CUREI_10045.
Step 6: D-Fructose 1,6-bisphosphate => D-Fructose 6-phosphate. D-Fructose 1,6-bisphosphate + H2O <=> D-Fructose 6-phosphate + Orthophosphate (R00762, EC 3.1.3.11). Catalysed by fructose-1,6-bisphosphatase II: glpX (CUREI_04255).
Step 7: D-Fructose 6-phosphate + D-Glyceraldehyde 3-phosphate => D-Erythrose 4-phosphate + D-Xylulose 5-phosphate. Reaction R01067. No gene is listed for this step.
Step 8: D-Erythrose 4-phosphate + Glycerone phosphate => Sedoheptulose 1,7-bisphosphate. Sedoheptulose 1,7-bisphosphate <=> Glycerone phosphate + D-Erythrose 4-phosphate (R01829, EC 4.1.2.13). Catalysed by fructose-bisphosphate aldolase, class II: CUREI_10045.
Step 9: From the product of step 7: D-Erythrose 4-phosphate + D-Fructose 6-phosphate => Sedoheptulose 7-phosphate + D-Glyceraldehyde 3-phosphate. Sedoheptulose 7-phosphate + D-Glyceraldehyde 3-phosphate <=> D-Erythrose 4-phosphate + D-Fructose 6-phosphate (R08575, EC 2.2.1.2). Catalysed by transaldolase: CUREI_06410.
Step 10: From the product of step 8: Sedoheptulose 1,7-bisphosphate => Sedoheptulose 7-phosphate. Reaction R01845. No gene is listed for this step.
Step 11: Sedoheptulose 7-phosphate + D-Glyceraldehyde 3-phosphate => D-Ribose 5-phosphate + D-Xylulose 5-phosphate. Reaction R01641. No gene is listed for this step.
Step 12: D-Ribose 5-phosphate <=> D-Ribulose 5-phosphate (R01056, EC 5.3.1.6). Catalysed by ribose 5-phosphate isomerase B: CUREI_09000.
Step 13: From the product of step 11: D-Xylulose 5-phosphate => D-Ribulose 5-phosphate. D-Ribulose 5-phosphate <=> D-Xylulose 5-phosphate (R01529, EC 5.1.3.1). Catalysed by ribulose-phosphate 3-epimerase: CUREI_06495.
Step 14: D-Ribulose 5-phosphate => D-Ribulose 1,5-bisphosphate. Reaction R01523. No gene is listed for this step.

Further reactions
* Oxaloacetate => (S)-Malate. (S)-Malate + NAD+ <=> Oxaloacetate + NADH + H+ (R00342, EC 1.1.1.37). Catalysed by malate dehydrogenase: CUREI_08880.
